Pathway: Glycerolipid metabolism - Rhodanobacter denitrificans
KEGG pathway rhd00561
Organism: Rhodanobacter denitrificans (Prokaryotes > Bacteria > other Gammaproteobacteria > Rhodanobacter)
Derived from the reference map by orthology, which does not show that the pathway is active here.
Class: Metabolism > Lipid metabolism

## Reactions
* sn-Glycerol 3-phosphate => 1-Acyl-sn-glycerol 3-phosphate. sn-Glycerol 3-phosphate + Acyl-CoA <=> 1-Acyl-sn-glycerol 3-phosphate + CoA (R00851, EC 2.3.1.15). Catalysed by glycerol-3-phosphate O-acyltransferase: R2APBS1_3563.
* Glycerol => sn-Glycerol 3-phosphate. ATP + Glycerol <=> ADP + sn-Glycerol 3-phosphate (R00847, EC 2.7.1.30). Catalysed by glycerol kinase: R2APBS1_0393.
* 1,2-Diacyl-sn-glycerol => Phosphatidate. ATP + 1,2-Diacyl-sn-glycerol <=> ADP + Phosphatidate (R02240, EC 2.7.1.107). Catalysed by diacylglycerol kinase (ATP): R2APBS1_0893.
* Digalactosyl-diacylglycerol => 1,2-Diacyl-3-beta-D-galactosyl-sn-glycerol. Digalactosyl-diacylglycerol + H2O <=> 1,2-Diacyl-3-beta-D-galactosyl-sn-glycerol + D-Galactose (R04470, EC 3.2.1.22). Catalysed by alpha-galactosidase: R2APBS1_3424.
* D-Glyceraldehyde <=> D-Glycerate. D-Glyceraldehyde + NAD+ + H2O <=> D-Glycerate + NADH + H+ (R01752, EC 1.2.1.3). Catalysed by aldehyde dehydrogenase (NAD+): R2APBS1_0097.
* D-Glycerate => 3-Phospho-D-glycerate. ATP + D-Glycerate <=> ADP + 3-Phospho-D-glycerate (R01514, EC 2.7.1.31). Catalysed by D-glycerate 3-kinase: R2APBS1_0842.
